Organism: Rhodococcus wratislaviensis NBRC 100605. Proteins placed by automatic annotation (unreviewed entries).

Other members. Genes: RW1_022_01190 (X0PRJ8)

Pathway: succinyl-CoA degradation (ketone metabolism) in Rhodococcus wratislaviensis NBRC 100605.
